One subsystem of Chlorella Ohadii GEM (fayazsoleymani/c_ohadii_GEM), a genome-scale metabolic model of Chlorella ohadii: 4 reactions and 6 genes.

1. (S)-1-pyrroline-5-carboxylate:NADP+ oxidoreductase
   L-glutamate + H+ + NADPH => 2 H2O + NADP+ + (S)-1-pyrroline-5-carboxylate  (mitochondrion)
   Genes: KAI7844426.1

2. L-Proline:NAD+ 5-oxidoreductase
   (S)-1-pyrroline-5-carboxylate + NADH + H+ => NAD+ + L-proline  (cytoplasm)
   Genes: KAI7838954.1 and KAI7843958.1

3. L-histidine:4-aminobutanoate ligase (ADP-forming)
   4-aminobutanoate + L-histidine + ATP => phosphoric acid + ADP + Homocarnosine  (cytoplasm)
   Genes: KAI7845346.1 Closed in the default model.

4. alpha-Aminobutyryl histidine hydrolase
   H2O + Homocarnosine => 4-aminobutanoate + L-histidine  (cytoplasm)
   Genes: KAI7835447.1 or KAI7836125.1 Closed in the default model.

Genes: KAI7844426.1, KAI7838954.1, KAI7843958.1, KAI7845346.1, KAI7835447.1, KAI7836125.1

Subsystem: Arginine and proline metabolism